Clusters of the STRING functional association network
Organism: Klebsiella oxytoca
Each line gives the genes, then the name.

cbiD, cbiF, AKL34684.1, cbiH, cobK, cbiL -> Tetrapyrrole (Corrin/Porphyrin) Methylases, and Hydrolase activity, acting on acid carbon-carbon bonds
cobD, cobQ, cobU, cobS, btuR_2, AKL37417.1 -> Cobalamin biosynthesis
hemE, hemG, hemC, hemD, AKL33649.1, cysG, cysG-2, hemF, gltX, hemA, hemH, hemB, hemL -> Heme biosynthetic process
hemC, hemD, cysG, cysG-2, hemB, hemL -> Porphyrin biosynthesis
hemE, hemG, AKL33649.1, hemF, hemH -> Oxidoreductase activity, acting on the CH-CH group of donors, oxygen as acceptor, and Heme biosynthesis
AKL36080.1, AKL38858.1, mdtI, emrE, gdx -> Small Multidrug Resistance protein
AKL36241.1, AKL36242.1, map, AKL36464.1, AKL36821.1 -> Mixed, incl. HxlR-like helix-turn-helix, and Aminoacyl-tRNA editing domain
AKL33423.1, lolD-2, AKL33425.1, oprM_2, AKL33770.1, mexA, AKL34140.1, AKL34141.1, acrA_3, tolC, AKL34572.1, AKL34573.1, yiaV_2, AKL34575.1, AKL34576.1, AKL34577.1, AKL34766.1, acrB_1, AKL35372.1, baeR, baeS_2, mdtD_1, mdtC, mdtB, bepD, AKL35543.1, AKL35544.1, AKL35545.1, AKL35672.1, cusF_2, AKL38863.1, AKL36156.1, AKL36157.1, AKL36303.1, bepE_2, oprM_2-2, AKL36512.1, spy, AKL36974.1, acrA_2, AKL37061.1, AKL37082.1, AKL37083.1, AKL37084.1, macB_1, AKL37253.1, AKL37593.1, AKL37594.1, AKL37595.1, acrA_1, AKL37746.1, AKL38437.1, AKL38438.1 -> Mixed, incl. Efflux transmembrane transporter activity, and HlyD family secretion protein
AKL33423.1, lolD-2, AKL33425.1, oprM_2, AKL33770.1, mexA, AKL34140.1, AKL34141.1, acrA_3, tolC, AKL34766.1, acrB_1, AKL35372.1, baeR, baeS_2, mdtD_1, mdtC, mdtB, bepD, AKL35543.1, AKL35544.1, AKL35545.1, AKL35672.1, cusF_2, AKL38863.1, AKL36156.1, AKL36157.1, AKL36303.1, bepE_2, oprM_2-2, AKL36512.1, spy, AKL36974.1, acrA_2, AKL37061.1, AKL37082.1, AKL37083.1, AKL37084.1, macB_1, AKL37253.1, AKL37593.1, AKL37594.1, AKL37595.1, acrA_1, AKL37746.1, AKL38437.1, AKL38438.1 -> Mixed, incl. Efflux transmembrane transporter activity, and HlyD family secretion protein
AKL33423.1, lolD-2, AKL33425.1, oprM_2, AKL33770.1, mexA, AKL34141.1, acrA_3, tolC, AKL34766.1, acrB_1, AKL35372.1, cusF_2, AKL38863.1, AKL36156.1, AKL36157.1, AKL36303.1, bepE_2, oprM_2-2, AKL36512.1, AKL36974.1, acrA_2, AKL37061.1, AKL37082.1, AKL37083.1, AKL37084.1, macB_1, AKL37253.1, AKL37593.1, AKL37594.1, AKL37595.1, acrA_1, AKL37746.1, AKL38437.1, AKL38438.1 -> Mixed, incl. Efflux transmembrane transporter activity, and Barrel-sandwich domain of CusB or HlyD membrane-fusion
AKL33423.1, lolD-2, AKL33425.1, oprM_2, AKL33770.1, mexA, AKL34141.1, acrA_3, tolC, AKL34766.1, acrB_1, AKL35372.1, AKL36303.1, bepE_2, oprM_2-2, AKL36512.1, AKL37061.1, macB_1, AKL37253.1, AKL37593.1, AKL37594.1, AKL37595.1, acrA_1, AKL37746.1, AKL38437.1, AKL38438.1 -> Efflux transmembrane transporter activity, and Barrel-sandwich domain of CusB or HlyD membrane-fusion
AKL33423.1, lolD-2, AKL33425.1, oprM_2, AKL33770.1, mexA, AKL34141.1, acrA_3, tolC, AKL34766.1, oprM_2-2, AKL36512.1, AKL37061.1, macB_1, AKL37253.1, acrA_1, AKL37746.1, AKL38437.1, AKL38438.1 -> beta-Lactam resistance, and FtsX-like permease family
oprM_2, AKL33770.1, mexA, AKL34141.1, acrA_3, tolC, oprM_2-2, AKL36512.1, AKL37061.1, acrA_1, AKL37746.1, AKL38437.1, AKL38438.1 -> beta-Lactam resistance
oprM_2, AKL33770.1, mexA, tolC, AKL36512.1, acrA_1, AKL37746.1 -> Mixed, incl. Protein export membrane protein, and Outer membrane efflux protein
AKL33423.1, lolD-2, AKL33425.1, AKL34766.1, macB_1 -> FtsX-like permease family, and Macrolide transmembrane transporter complex
AKL36974.1, acrA_2, AKL37082.1, AKL37083.1, AKL37084.1 -> AcrB/AcrD/AcrF family, and HlyD family secretion protein
baeR, baeS_2, mdtD_1, mdtC, mdtB, bepD -> Mixed, incl. MMPL family, and HlyD family secretion protein
AKL34572.1, AKL34573.1, yiaV_2, AKL34575.1, AKL34576.1, AKL34577.1 -> Mixed, incl. Fusaric acid resistance protein-like, and Palmitate
AKL34762.1, AKL34764.1, macA_4, AKL34767.1, AKL34769.1 -> Mixed, incl. MaoC like domain, and Peptidase C39 family
AKL36298.1, AKL36299.1, AKL36300.1, AKL36301.1, AKL36342.1, yiaV_2-2, AKL36345.1, slyA_3 -> Mixed, incl. Protein of unknown function (DUF1656), and Fusaric acid resistance protein family
AKL33890.1, glyQ, glyS, AKL33893.1, AKL33894.1 -> glycyl-tRNA aminoacylation, and Hok/gef family
AKL33422.1, AKL33426.1, AKL33427.1, AKL33428.1, AKL33618.1, AKL33620.1, dsbA_1, srkA, AKL38787.1, AKL34772.1, AKL34773.1, AKL34774.1, AKL34775.1 -> Mixed, incl. DSBA-like thioredoxin domain, and FaeA-like protein
AKL38787.1, AKL34772.1, AKL34773.1, AKL34774.1, AKL34775.1 -> Mixed, incl. FaeA-like protein, and Cyclic nucleotide catabolic process
AKL33422.1, AKL33426.1, AKL33427.1, AKL33428.1, dsbA_1, srkA -> Mixed, incl. DSBA-like thioredoxin domain, and MaoC like domain
AKL35996.1, AKL35997.1, AKL35999.1, ydjA, AKL37226.1, nfsA, AKL37340.1, AKL37341.1, AKL37342.1, AKL37343.1, ybhR, AKL37602.1, AKL37603.1, bm3R1_2, AKL37605.1, AKL37606.1, icaB, AKL38118.1, yadH, drrA, macA_2, AKL38395.1, AKL38396.1, AKL38398.1, AKL38622.1, AKL38623.1, AKL38980.1, AKL38624.1, AKL38705.1, AKL38706.1 -> Mixed, incl. ABC-2 family transporter protein, and Nitrotoluene degradation
ydjA, AKL37226.1, AKL37340.1, AKL37341.1, AKL37342.1, AKL37343.1, ybhR, icaB, AKL38118.1, yadH, drrA, macA_2, AKL38395.1, AKL38396.1, AKL38398.1, AKL38622.1, AKL38623.1, AKL38980.1 -> Mixed, incl. ABC-2 family transporter protein, and HlyD family secretion protein
AKL37340.1, AKL37341.1, AKL37342.1, AKL37343.1, ybhR, macA_2, AKL38395.1, AKL38396.1, AKL38622.1, AKL38623.1, AKL38980.1 -> ABC-2 family transporter protein, and Xenobiotic transmembrane transport
macA_2, AKL38395.1, AKL38396.1, AKL38622.1, AKL38623.1, AKL38980.1 -> ABC-2 family transporter protein, and HlyD family secretion protein
AKL37340.1, AKL37341.1, AKL37342.1, AKL37343.1, ybhR -> ABC-2 family transporter protein, and Xenobiotic transmembrane transport
AKL35996.1, AKL35997.1, AKL35999.1, nfsA, AKL37602.1, AKL37603.1, bm3R1_2, AKL37605.1, AKL37606.1, AKL38705.1, AKL38706.1 -> Mixed, incl. Nitrotoluene degradation, and YjbR
AKL37602.1, AKL37603.1, bm3R1_2, AKL37605.1, AKL38705.1, AKL38706.1 -> Mixed, incl. YjbR, and Phospholipase activity
AKL35996.1, AKL35997.1, AKL35999.1, nfsA, AKL37606.1 -> Nitrotoluene degradation, and Aldo/keto reductase family
rhlB, AKL33895.1, yhbY, pnp, rppH, csrA, ihfA, AKL36108.1, rnb, rne, AKL37062.1, AKL37063.1, AKL37065.1, AKL38902.1, AKL38914.1, ihfB, cspE-2, pcnB, hfq -> Mixed, incl. mRNA metabolic process, and Negative regulation of protein-containing complex disassembly
AKL38724.1, AKL33500.1, emrD, AKL33774.1, AKL34752.1, AKL34753.1, emrB, yibH_4, yusO, AKL34854.1, AKL34855.1, rsuA, bcr_3, AKL35633.1, AKL35695.1, AKL35696.1, AKL35751.1, AKL36113.1, AKL36114.1, AKL38865.1, AKL36709.1, AKL37081.1, AKL37088.1, mdfA_1, AKL37614.1, AKL37615.1, ybdG, AKL38346.1, AKL38967.1, mdtM -> Mixed, incl. Prevention of phagosomal-lysosomal fusion, and Valine transport
AKL38724.1, AKL33500.1, emrD, AKL33774.1, AKL34752.1, AKL34753.1, emrB, yibH_4, yusO, AKL34854.1, AKL34855.1, rsuA, bcr_3, AKL35633.1, AKL35695.1, AKL35696.1, AKL35751.1, AKL38865.1, AKL36709.1, AKL37081.1, AKL37088.1, mdfA_1, AKL37614.1, AKL37615.1, ybdG -> Prevention of phagosomal-lysosomal fusion, and Valine transport
AKL38724.1, AKL33500.1, emrD, AKL33774.1, AKL34752.1, AKL34753.1, emrB, yibH_4, yusO, AKL34854.1, AKL34855.1, AKL35633.1, AKL35695.1, AKL35696.1, AKL35751.1, AKL38865.1, AKL36709.1, AKL37081.1, AKL37088.1, mdfA_1 -> Prevention of phagosomal-lysosomal fusion, and Valine transport
AKL38724.1, AKL33500.1, emrD, AKL33774.1, AKL34752.1, AKL34753.1, AKL35633.1, AKL35695.1, AKL35696.1, AKL35751.1, AKL38865.1, AKL36709.1, AKL37081.1, AKL37088.1, mdfA_1 -> Prevention of phagosomal-lysosomal fusion, and Domain of unknown function (DUF4440)
AKL38724.1, AKL33500.1, AKL33774.1, AKL35633.1, AKL35751.1, AKL38865.1, AKL36709.1, AKL37081.1, AKL37088.1, mdfA_1 -> Prevention of phagosomal-lysosomal fusion
AKL38724.1, AKL33500.1, AKL33774.1, AKL36709.1, AKL37088.1 -> Major Facilitator Superfamily
rhlB, AKL33895.1, pnp, rppH, csrA, ihfA, AKL36108.1, rnb, rne, ihfB, cspE-2, pcnB, hfq -> Mixed, incl. mRNA catabolic process, and Bacterial (prokaryotic) histone like domain
